Target: Ssx2ip
Organism: Mus musculus (translated from human by orthology)
Identifier: Q8VC66
Protein name: Afadin- and alpha-actinin-binding protein

Regulation collected from pathway and interaction resources:
Ar (Androgen receptor) regulates transcription of Ssx2ip [HTRIdb; PMID 20610535]
Binding partners, no direction known: Actn1 [HPRD, SPIKE, Wang; PMID 12446711, 16713569]; Actn2 [HPRD, SPIKE, Wang; PMID 12446711, 16713569]; Actn4 [KEGG, Wang]; Morn4 [HuRI, IntAct; PMID 25416956, 32296183]; Pcm1 [HINT, IntAct; PMID 24397932, 26638075]; Prpf31 [HINT, IntAct; PMID 25910212, 25416956]; Ssx2ip [HINT, HPRD; PMID 12007189]; Wrap73 [HINT, IntAct; PMID 26545777, 26638075, 33961781, 26675238]; Xiap [InnateDB, IntAct; PMID 25416956, 31515488]; Ywhah [HINT, IntAct; PMID 33961781, 36931259]; Zgpat [HINT, IntAct; PMID 26871637, 21516116, 25416956]; Znf250 [HuRI, IntAct; PMID 25416956, 32296183]; Zrsr2 [HINT, IntAct; PMID 33961781, 25416956]